GDP-alpha-D-mannose biosynthesis in Mustela putorius furo

Class: Nucleotide-sugar biosynthesis. Proteins placed by automatic annotation (unreviewed entries).

Sub-pathway: alpha-D-mannose 1-phosphate from D-fructose 6-phosphate
Step 1 of 2: mannose-6-phosphate isomerase (EC 5.3.1.8). Genes: G9KB52
  D-mannose 6-phosphate = D-fructose 6-phosphate [RHEA:12356]
Step 2 of 2: phosphomannomutase (EC 5.4.2.8). Genes: G9KHH3, G9KHH4, PMM2 (M3YTG9), PMM1 (M3YY77)
  alpha-D-mannose 1-phosphate = D-mannose 6-phosphate [RHEA:11140]

Sub-pathway: GDP-alpha-D-mannose from alpha-D-mannose 1-phosphate (GTP route)
Step 1 of 1: mannose-1-phosphate guanylyltransferase (EC 2.7.7.13). Genes: M1EE25, GMPPB (M3YPS3)
  alpha-D-mannose 1-phosphate + GTP + H(+) = GDP-alpha-D-mannose + diphosphate [RHEA:15229]
